Organism: Salinigranum rubrum GX10, genome GCF_002906575.1 (Euryarchaeota); 3 of 4 orthologous groups of one pathway present.

- SerA, Phosphoglycerate dehydrogenase (COG0111; EC 1.1.1.95): C2R22_RS00575 (WP_103423846.1, 326 aa), C2R22_RS00675 (WP_103423861.1, 323 aa), C2R22_RS00795 (WP_103423881.1, 318 aa), C2R22_RS00820 (WP_103423885.1, 347 aa), C2R22_RS03470 (WP_103424521.1, 357 aa), C2R22_RS06710 (WP_103425075.1, 324 aa), C2R22_RS11845 (WP_103425935.1, 315 aa), C2R22_RS17150 (WP_103426847.1, 307 aa), C2R22_RS20375 (WP_103427397.1, 531 aa)
- SerB, Phosphoserine phosphatase (COG0560; EC 3.1.3.3): C2R22_RS20370 (WP_103427396.1, 218 aa)
- GlyA, Glycine/serine hydroxymethyltransferase (COG0112; EC 2.1.2.1): C2R22_RS12650 (WP_103426074.1, 415 aa)
Not found in this genome: SerC (COG1932)

Pathway or system: Serine biosynthesis.
